# Hedgehog signaling pathway - fly - Monomorium pharaonis (pharaoh ant)
KEGG pathway mpha04341
Organism: Monomorium pharaonis (pharaoh ant) (Eukaryotes > Animals > Insects > Hymenoptera)
Projected from a reference pathway through KEGG orthologs, so not all of it need apply to this organism.
Class: Environmental Information Processing > Signal transduction

Hedgehog (Hh) signaling plays essential roles in embryonic development and adult tissue homeostasis. It is first elucidated by genetic studies in Drosophila and the core of the Hh signaling pathway is conserved in evolution. The Hh signaling components include an important complex composed of Cos2, Fu, SuFu and Ci. In the absence of Hh, Ptc inhibits Smo and the complex promotes the formation of the Ci's repressor form CiR. In the presentation of Hh, binding Hh to Ptc relieves Smo repression, which results in Ci's activation and then the increased transcription of Hh target genes in the nucleus.

Interactions and regulation (reference wiring, genes placed by orthology)
- ptc inhibits smo.
- hh binds 105838586 [BOI].
- hh activates ptc by binding.
- 105838586 [BOI] binds ptc.
- Su(fu) binds ci.
- cos binds ci, fu, Pka-C1/105830981 [PKA], gish/105830458 [CSNK1A]/105835276 [CSNK1E] and 105830340 [GSK3B].
- 105830340 [GSK3B] activates ci by phosphorylation.
- gish/105830458 [CSNK1A]/105835276 [CSNK1E] activates ci by phosphorylation.
- Pka-C1/105830981 [PKA] activates ci by phosphorylation.
- Smurf activates ptc.
- fu inhibits Su(fu).
- fu activates cos and ci by phosphorylation.
- Su(fu) inhibits ci.
- cos binds smo.
- gish/105830458 [CSNK1A]/105835276 [CSNK1E] activates smo by phosphorylation.
- Pka-C1/105830981 [PKA] activates smo by phosphorylation.
- Gprk2 activates smo by phosphorylation.
- The complex of slmb + Cul1 + SkpA + Roc1a ubiquitinates ci.
- ci represses expression of rdx/114254677 [SPOP], ptc, 105835632 [BMP4] and 105831391 [EN]/105835057 [EN].
- The complex of Cul3 + rdx/114254677 [SPOP] ubiquitinates ci.
- ci induces expression of rdx/114254677 [SPOP], ptc, 105835632 [BMP4] and 105831391 [EN]/105835057 [EN].

Genes
- ptc (105840112): protein patched [K06225]
- smo (105839617): protein smoothened isoform X1 [K06226]
- cos (105834005): kinesin-like protein costa [K06227]
- fu (105827860): serine/threonine-protein kinase fused isoform X1 [K06228; EC 2.7.11.1]
- 105830981: cAMP-dependent protein kinase catalytic subunit beta [K04345; EC 2.7.11.11]
- Pka-C1 (105835161): cAMP-dependent protein kinase catalytic subunit 1 [K04345; EC 2.7.11.11]
- 105830458: casein kinase I isoform X1 [K08957; EC 2.7.11.1]
- gish (105835341): casein kinase I isoform X1 [K08958; EC 2.7.11.1]
- 105835276: casein kinase I isoform X1 [K08960; EC 2.7.11.1]
- 105830340: glycogen synthase kinase-3 beta isoform X1 [K03083; EC 2.7.11.26]
- ci (105840272): transcriptional activator cubitus interruptus [K16799]
- Su(fu) (105836773): suppressor of fused homolog isoform X1 [K06229]
- slmb (105835128): beta-TrCP [K03362]
- Cul1 (105832989): cullin-1 [K03347]
- SkpA (105833585): S-phase kinase-associated protein 1 [K03094]
- Roc1a (105839647): RING-box protein 1A [K03868; EC 2.3.2.32]
- rdx (105837163): speckle-type POZ protein isoform X2 [K10523]
- 114254677: uncharacterized protein LOC114254677 [K10523]
- 105835632: protein decapentaplegic [K04662]
- 105831391: homeobox protein invected isoform X1 [K09319]
- 105835057: segmentation polarity homeobox protein engrailed [K09319]
- hh (105832805): sonic hedgehog protein A [K06224]
- 105831777: protein dispatched [K24680]
- 105838586: interference hedgehog isoform X6 [K20245]
- Smurf (105836029): E3 ubiquitin-protein ligase SMURF2 [K04678; EC 2.3.2.26]
- Gprk2 (105829530): G protein-coupled receptor kinase 5 [K08291; EC 2.7.11.16]
- Cul3 (105839446): cullin-3 isoform X3 [K03869]
